Organism: Halopseudomonas litoralis. Proteins placed by automatic annotation (unreviewed entries).

Member: chorismate lyase (EC 4.1.3.40). Genes: ubiC (SAMN05216198_3311, A0A1H1WL00)
  chorismate = 4-hydroxybenzoate + pyruvate [RHEA:16505]
Member: 4-hydroxybenzoate polyprenyltransferase (EC 2.5.1.39). Genes: ubiA (SAMN05216198_3312, A0A1H1WKF3)
  all-trans-octaprenyl diphosphate + 4-hydroxybenzoate = 4-hydroxy-3-(all-trans-octaprenyl)benzoate + diphosphate [RHEA:27782]
Member: 2-methoxy-6-polyprenyl-1,4-benzoquinol methylase (EC 2.1.1.201); demethylmenaquinone methyltransferase (EC 2.1.1.163). Genes: ubiE (SAMN05216198_3699, A0A1H1XRR2)
  a 2-methoxy-6-(all-trans-polyprenyl)benzene-1,4-diol + S-adenosyl-L-methionine = a 5-methoxy-2-methyl-3-(all-trans-polyprenyl)benzene-1,4-diol + S-adenosyl-L-homocysteine + H(+) [RHEA:28286]
  a 2-demethylmenaquinol + S-adenosyl-L-methionine = a menaquinol + S-adenosyl-L-homocysteine + H(+) [RHEA:42640]
Member: 4-hydroxy-3-polyprenylbenzoate decarboxylase (EC 4.1.1.98). Genes: ubiD (SAMN05216198_3005, A0A1H1VPU2)
  a 4-hydroxy-3-(all-trans-polyprenyl)benzoate + H(+) = a 2-(all-trans-polyprenyl)phenol + CO2 [RHEA:41680]
Member: 3-demethylubiquinol 3-O-methyltransferase (EC 2.1.1.64); 2-polyprenyl-6-hydroxyphenol methylase (EC 2.1.1.222). Genes: ubiG (SAMN05216198_2125, A0A1H1SUM9)
  a 3-demethylubiquinol + S-adenosyl-L-methionine = a ubiquinol + S-adenosyl-L-homocysteine + H(+) [RHEA:44380]
  a 3-(all-trans-polyprenyl)benzene-1,2-diol + S-adenosyl-L-methionine = a 2-methoxy-6-(all-trans-polyprenyl)phenol + S-adenosyl-L-homocysteine + H(+) [RHEA:31411]
Member: 3-demethoxyubiquinol 3-hydroxylase (EC 1.14.99.60). Genes: coq7 (SAMN05216198_3834, A0A1H1Y4K9)
  a 5-methoxy-2-methyl-3-(all-trans-polyprenyl)benzene-1,4-diol + AH2 + O2 = a 3-demethylubiquinol + A + H2O [RHEA:50908]
Other members. Genes: ubiU (SAMN05216198_0855, A0A1H1NAW0), ubiT (SAMN05216198_0857, A0A1H1NB39), ubiV (SAMN05216198_0856, A0A1H1NB80), SAMN05216198_2719 (A0A1H1UVC8), SAMN05216198_2720 (A0A1H1UVD2), ubiK (SAMN05216198_3071, A0A1H1VX20), ubiJ (SAMN05216198_3698, A0A1H1XQH4), ubiB (SAMN05216198_3697, A0A1H1XRK3)

Pathway: ubiquinone biosynthesis (cofactor biosynthesis) in Halopseudomonas litoralis.
